Phosphatidylinositol phosphate biosynthesis in Mycobacterium stomatepiae

Class: Phospholipid metabolism. Proteins placed by automatic annotation (unreviewed entries).

Member. Genes: pgsA1 (MSTO_14490, A0A7I7Q4H4)
  a CDP-1,2-diacyl-sn-glycerol + 1D-myo-inositol 3-phosphate = a 1,2-diacyl-sn-glycero-3-phospho-(1D-myo-inositol-3-phosphate) + CMP + H(+) [RHEA:60504]
  1,2-di-(9Z-octadecenoyl)-sn-glycero-3-cytidine-5'-diphosphate + 1D-myo-inositol 3-phosphate = 1,2-di-(9Z-octadecenoyl)-sn-glycero-3-phospho-(1D-myo-inositol-3-phosphate) + CMP + H(+) [RHEA:61216]
